Organism: Fragaria vesca
Source: MapMan bin assignment (PLAZA 5.0)

Genes assigned to this bin (2):
- FvH4_6g14771
- FvH4_7g20711

MapMan bin: RNA processing > pre-mRNA splicing > spliceosome-associated non-snRNP factor activities > splicing factor (RSZ32/33)
Identifier: 16.2.6.5
Parent bin: RNA processing > pre-mRNA splicing > spliceosome-associated non-snRNP factor activities
